IMP biosynthesis via de novo pathway in Arachis hypogaea

Class: Purine metabolism. Proteins placed by automatic annotation (unreviewed entries).

Sub-pathway: IMP from 5-formamido-1-(5-phospho-D-ribosyl)imidazole-4-carboxamide
Step 1 of 1: IMP cyclohydrolase (EC 3.5.4.10); phosphoribosylaminoimidazolecarboxamide formyltransferase (EC 2.1.2.3). Genes: Ahy_B10g106236 (A0A444XA98), Ahy_A10g047029 (A0A445B1A4)
  IMP + H2O = 5-formamido-1-(5-phospho-D-ribosyl)imidazole-4-carboxamide [RHEA:18445]
  (6R)-10-formyltetrahydrofolate + 5-amino-1-(5-phospho-beta-D-ribosyl)imidazole-4-carboxamide = 5-formamido-1-(5-phospho-D-ribosyl)imidazole-4-carboxamide + (6S)-5,6,7,8-tetrahydrofolate [RHEA:22192]

Sub-pathway: N(1)-(5-phospho-D-ribosyl)glycinamide from 5-phospho-alpha-D-ribose 1-diphosphate
Step 1 of 2: amidophosphoribosyltransferase (EC 2.4.2.14). Genes: Ahy_B03g068025 (A0A445A8N0), Ahy_A03g016364 (A0A445E319)
  5-phospho-beta-D-ribosylamine + L-glutamate + diphosphate = 5-phospho-alpha-D-ribose 1-diphosphate + L-glutamine + H2O [RHEA:14905]
Step 2 of 2: phosphoribosylamine--glycine ligase (EC 6.3.4.13). Genes: Ahy_A02g005670 (A0A445E7J0)
  5-phospho-beta-D-ribosylamine + glycine + ATP = N(1)-(5-phospho-beta-D-ribosyl)glycinamide + ADP + phosphate + H(+) [RHEA:17453]

Sub-pathway: N(2)-formyl-N(1)-(5-phospho-D-ribosyl)glycinamide from N(1)-(5-phospho-D-ribosyl)glycinamide (10-formyl THF route)
Step 1 of 1: phosphoribosylglycinamide formyltransferase 1 (EC 2.1.2.2). Genes: Ahy_B06g083887 (A0A444YQL4), Ahy_B05g075924 (A0A444Z284), Ahy_A06g028977 (A0A445CS38)
  N(1)-(5-phospho-beta-D-ribosyl)glycinamide + (6R)-10-formyltetrahydrofolate = N(2)-formyl-N(1)-(5-phospho-beta-D-ribosyl)glycinamide + (6S)-5,6,7,8-tetrahydrofolate + H(+) [RHEA:15053]

Sub-pathway: 5-amino-1-(5-phospho-D-ribosyl)imidazole from N(2)-formyl-N(1)-(5-phospho-D-ribosyl)glycinamide
Step 1 of 2: phosphoribosylformylglycinamidine synthase (EC 6.3.5.3). Genes: Ahy_B08g092724 (A0A444Y4H6), Ahy_A08g040231 (A0A445BYL8)
  N(2)-formyl-N(1)-(5-phospho-beta-D-ribosyl)glycinamide + L-glutamine + ATP + H2O = 2-formamido-N(1)-(5-O-phospho-beta-D-ribosyl)acetamidine + L-glutamate + ADP + phosphate + H(+) [RHEA:17129]
Step 2 of 2: phosphoribosylformylglycinamidine cyclo-ligase (EC 6.3.3.1). Genes: Ahy_B03g063715 (A0A444ZY15), Ahy_A03g012171 (A0A445DSP0)
  2-formamido-N(1)-(5-O-phospho-beta-D-ribosyl)acetamidine + ATP = 5-amino-1-(5-phospho-beta-D-ribosyl)imidazole + ADP + phosphate + H(+) [RHEA:23032]

Sub-pathway: 5-amino-1-(5-phospho-D-ribosyl)imidazole-4-carboxylate from 5-amino-1-(5-phospho-D-ribosyl)imidazole (carboxylase route)
Step 1 of 1: phosphoribosylaminoimidazole carboxylase (EC 4.1.1.21). Genes: Ahy_B09g097121 (A0A444XNG6), Ahy_A09g044030 (A0A445BJG0)
  5-amino-1-(5-phospho-D-ribosyl)imidazole-4-carboxylate + H(+) = 5-amino-1-(5-phospho-beta-D-ribosyl)imidazole + CO2 [RHEA:10792]

Sub-pathway: 5-amino-1-(5-phospho-D-ribosyl)imidazole-4-carboxamide from 5-amino-1-(5-phospho-D-ribosyl)imidazole-4-carboxylate
Step 1 of 2: phosphoribosylaminoimidazolesuccinocarboxamide synthase (EC 6.3.2.6). Genes: Ahy_B03g061967 (A0A444ZSL8), Ahy_B01g055939 (A0A445AXH5), Ahy_A10g047239 (A0A445B239), Ahy_A08g038482 (A0A445BTJ6), Ahy_A07g033437 (A0A445C9A6)
  5-amino-1-(5-phospho-D-ribosyl)imidazole-4-carboxylate + L-aspartate + ATP = (2S)-2-[5-amino-1-(5-phospho-beta-D-ribosyl)imidazole-4-carboxamido]succinate + ADP + phosphate + 2 H(+) [RHEA:22628]
Step 2 of 2: adenylosuccinate lyase (EC 4.3.2.2). Genes: Ahy_B07g087856 (A0A444YD57)
  N(6)-(1,2-dicarboxyethyl)-AMP = fumarate + AMP [RHEA:16853]
  (2S)-2-[5-amino-1-(5-phospho-beta-D-ribosyl)imidazole-4-carboxamido]succinate = 5-amino-1-(5-phospho-beta-D-ribosyl)imidazole-4-carboxamide + fumarate [RHEA:23920]
Step 2 of 2: adenylosuccinate lyase (EC 4.3.2.2). Genes: Ahy_B08g091009 (A0A444Y1C4)
  (2S)-2-[5-amino-1-(5-phospho-beta-D-ribosyl)imidazole-4-carboxamido]succinate = 5-amino-1-(5-phospho-beta-D-ribosyl)imidazole-4-carboxamide + fumarate [RHEA:23920]
  N(6)-(1,2-dicarboxyethyl)-AMP = fumarate + AMP [RHEA:16853]

Not placed at a step:
Other members. Genes: Ahy_B07g087190 (A0A444YBF7), Ahy_B05g075748 (A0A444Z1V7), Ahy_B03g063715 (A0A444ZXS9), Ahy_B01g055925 (A0A445AXG3), Ahy_B01g055937 (A0A445AXH9), Ahy_B01g055943 (A0A445AXI4), Ahy_B01g055931 (A0A445AXI6), Ahy_B01g055940 (A0A445AXJ0), Ahy_B01g055936 (A0A445AXJ7), Ahy_B01g055941 (A0A445AXL8)
